1776387.3 (emmamglass/ProbioticsAndWomensHealth), a genome-scale metabolic model of Peptoniphilus raoultii: subsystems with one or two reactions
The model file names no subsystems; reactions are grouped by the subsystem or pathway that their identifiers have in BiGG, VMH, KEGG or MetaCyc, so a group may be only a fragment of its pathway.
The model names genes by KEGG entries, such as mhd:Marky_1817. These are probably homologs, not this organism's own genes.

beta-alanine biosynthesis II
- CoA + ATP + Propionate -> AMP + Propionyl-CoA + PPi + H+ in the cytosol. Propionate--Coa Ligase (EC 6.2.1.1, 6.2.1.17), encoded by mhd:Marky_1817.

beta-Alanine metabolism
- Malonyl-CoA + H+ -> CO2 + Acetyl-CoA in the cytosol. Malonyl-CoA Decarboxylase (EC 4.1.1.9), encoded by sme:SMa0151.
- 3-Hydroxypropanoyl-CoA <-> H2O + Acrylyl-CoA in the cytosol. 3-Hydroxypropionyl-CoA hydro-lyase (EC 4.2.1.116, 4.2.1.17), encoded by caq:IM40_01880.

Cyanoamino acid metabolism
- L-3-Cyanoalanine + L-Glutamate <-> gamma-Glutamyl-beta-cyanoalanine + H2O in the cytosol. (5-Glutamyl)-peptide:amino-acid 5-glutamyltransferase (EC 2.3.2.2), encoded by phar:NCTC13077_00292 or teq:TEQUI_1548.

superpathway of (Kdo)2-lipid A biosynthesis
- D-Ribulose5-phosphate <-> D-Arabinose5-phosphate in the cytosol. D-Arabinose-5-Phosphate Aldose-Ketose-Isomerase (EC 5.3.1.13), encoded by ahy:AHML_20805.

Butirosin and neomycin biosynthesis
- FMN + NADPH + H+ <-> FMNH2 + NADP in the cytosol. FMN reductase (EC 1.5.1.-, 1.5.1.29, 1.5.1.38), encoded by stea:C0679_01670 or mpi:Mpet_2012.
- NAD + FMNH2 <-> NADH + FMN + H+ in the cytosol. FMNH2:NAD+ oxidoreductase (EC 1.5.1.-, 1.5.1.29, 1.5.1.39), encoded by mpi:Mpet_2012.

fatty acid beta-oxidation II (peroxisome)
- Hexanoyl-CoA + O2 -> H2O2 + (2E)-Hexenoyl-CoA in the cytosol. Acyl-Coa Oxidase (EC 1.3.3.6), encoded by ctc:CTC_01387 or phar:NCTC13077_00221 or fnu:FN1424.

Lysine degradation
- L-3-Aminobutyryl-CoA -> NH3 + Crotonyl-CoA in the cytosol. L-3-Aminobutyryl-CoA ammonia-lyase (EC 4.3.1.14), encoded by phy:AJ81_05560.
- L-Lysine + H+ -> Cadaverine + CO2 in the cytosol. Lysine Decarboxylase (EC 4.1.1.18), encoded by phar:NCTC13077_00359.

pyruvate fermentation to acetate and lactate I
- NAD + CoA + Pyruvate <-> NADH + CO2 + Acetyl-CoA in the cytosol. Pyruvate Dehydrogenase (EC 1.2.1.-, 1.2.1.M10, 1.2.4.1), encoded by aman:B6F84_06385 or lbm:DS830_03710.

superpathway of cytosolic glycolysis (plants), pyruvate dehydrogenase and TCA cycle
- NAD + CoA + 2-Oxoglutarate <-> Succinyl-CoA + NADH + CO2 in the cytosol. 2-Oxoglutarate dehydrogenase complex (EC 1.2.1.M9, 1.2.4.2, 1.8.1.4), encoded by aman:B6F84_06385 or lbm:DS830_03710.

enterobacterial common antigen biosynthesis
- UDP-N-acetylglucosamine + Undecaprenylphosphate <-> Undecaprenyl diphospho N-acetyl-glucosamine + UMP in the cytosol. Udp-N-Acetyl-D-Glucosamine:Undecaprenyl-Phosphate N-Acetyl-D-Glucosamine Phosphotransferase (EC 2.7.8.33), encoded by phar:NCTC13077_00443.

Lipopolysaccharide biosynthesis
- kdo2-lipid a + ACP <-> Lauroyl-KDO2-lipid IV(A) + Myristoyl-ACP in the cytosol. Endotoxin Synthesis (myristoyl transferase) (EC 2.3.1.-), encoded by btrh:F543_17070.
- UDP-3-O-(beta-hydroxymyristoyl)-N-acetylglucosamine + H2O <-> UDP-3-O-(beta-hydroxymyristoyl)-D-glucosamine + Acetate in the cytosol. LpxC deacetylase (EC 3.5.1.108), encoded by ote:Oter_4016.

Styrene degradation
- Acrylamide + H2O -> NH3 + Acrylate in the cytosol. Acrylamidase (EC 3.5.1.4), encoded by pgm:PGRAT_07945 or paej:H70737_07045 or lagg:B0E33_10030 or vei:Veis_0353 or paea:R70723_07540 or pbd:PBOR_08270.
- Acrylate + Acetyl-CoA <-> Acrylyl-CoA + Acetate in the cytosol. rxn03799 (EC 2.8.3.12), encoded by phar:NCTC13077_00175 or phar:NCTC13077_00174.

Sulfur metabolism
- H2O + 3-phosphoadenylylsulfate -> Phosphate + APS in the cytosol. 3'-Phospho-5'-Adenylyl Sulfate 3'-Phosphohydrolase (EC 3.1.3.7), encoded by acaa:ACAN_0387 or ped:ING2D1G_0794.

Carbon fixation in photosynthetic organisms
- D-fructose-6-phosphate + Glyceraldehyde3-phosphate <-> D-Xylulose5-phosphate + D-Erythrose4-phosphate in the cytosol. Transketolase, Putative (EC 2.2.1.1), encoded by phar:NCTC13077_00124.
- Glycerone-phosphate + D-Erythrose4-phosphate <-> Sedoheptulose 1,7-bisphosphate in the cytosol. Sedoheptulose 1,7-Bisphosphate D-Glyceraldehyde-3-Phosphate-Lyase (EC 4.1.2.-, 4.1.2.13), encoded by phar:NCTC13077_01373.

Aminobenzoate degradation
- (S)-Mandelate + FMN <-> FMNH2 + Benzoylformate in the cytosol. (S)-2-Hydroxy-2-Phenylacetate:Acceptor 2-Oxidoreductase (EC 1.1.99.31), encoded by bhm:D558_0941.
- Benzamide + H2O -> Benzoate + NH3 in the cytosol. Acylamide aminohydrolase (EC 3.5.1.4), encoded by pgm:PGRAT_07945 or paej:H70737_07045 or lagg:B0E33_10030 or vei:Veis_0353 or paea:R70723_07540 or pbd:PBOR_08270.

Biosynthesis of unsaturated fatty acids
- 3-Oxostearoyl-CoA + NADPH + H+ <-> 3-Hydroxystearoyl-CoA + NADP in the cytosol. rxn07573 (EC 1.1.1.-), encoded by ctc:CTC_00130 or cbb:CLD_0886 or ped:ING2D1G_0430 or pmic:NW74_07035.

Chloroalkane and chloroalkene degradation
- Ethyne + H2O + ATP + H+ + Reducedferredoxin <-> Ethylene + ADP + Phosphate + Oxidizedferredoxin in the cytosol. Reduced Ferredoxin:Acetylene Oxidoreductase (Atp-Hydrolysing) (EC 1.18.6.1), encoded by ctyk:CTK_C30260.

glycerol degradation V
- Glycerone + Phosphoenolpyruvate -> Pyruvate + Glycerone-phosphate in the cytosol. Phosphoenolpyruvate:glycerone phosphotransferase (EC 2.7.1.121), encoded by aey:CDG81_05300.

Aminoacyl-tRNA biosynthesis
- Glu-tRNA(Gln) + H2O + ATP + L-Glutamine <-> Gln-tRNA(Gln) + ADP + Phosphate + L-Glutamate + H+ in the cytosol. Glu-Trna(Gln):L-Glutamine Amido-Ligase(Adp-Forming) (EC 6.3.5.7), encoded by phar:NCTC13077_00893 or phar:NCTC13077_00891 or phar:NCTC13077_00892.
- Asn-tRNA(Asn) + ADP + Phosphate + L-Glutamate + 2 H+ <-> Asp-tRNA(Asn) + H2O + ATP + L-Glutamine in the cytosol. Asp-tRNA(Asn):L-glutamine amido-ligase (ADP-forming) (EC 6.3.5.6), encoded by phar:NCTC13077_00893 or phar:NCTC13077_00891 or phar:NCTC13077_00892.

Xylene degradation
- 2-Hydroxy-5-methyl-cis,cis-muconate <-> 2-Oxo-5-methyl-cis-muconate in the cytosol. 2-Hydroxy-5-Methyl-Cis,Cis-Muconate 2-Oxo-5-Methyl-Cis-Muconate Isomerase (EC 5.3.2.-), encoded by acg:AWM71_03685.

D-Arginine and D-ornithine metabolism
- Ornithine <-> D-Ornithine in the cytosol. Ornithine Racemase (EC 5.1.1.10, 5.1.1.12, 5.1.1.9), encoded by abut:Ami103574_14465.

Biosynthesis of ansamycins
- Aminofructose 6-phosphate + ribose-5-phosphate <-> Iminoerythrose 4-phosphate + Sedoheptulose7-phosphate in the cytosol. 1-deoxy-1-imino-D-erythrose 4-phosphate synthase (EC 2.2.1.1), encoded by phar:NCTC13077_00124.

Toluene degradation
- 4-Methylmuconolactone -> H+ + 3-Methyl-cis,cis-muconate in the cytosol. 4-Methylmuconolactone lyase (decyclizing) (EC 5.5.1.1, 5.5.1.7), encoded by rer:RER_54220.
- 3-Methyl-cis,cis-muconate + H+ <-> 3-Methylmuconolactone in the cytosol. muconate cycloisomerase (EC 5.5.1.1), encoded by rer:RER_54220.

Fluorobenzoate degradation
- 4-Fluoromuconolactone -> 3-Fluoro-cis,cis-muconate + H+ in the cytosol. 4-fluoromuconolactone lyase (decyclizing) (EC 5.5.1.1), encoded by rer:RER_54220.

Chlorocyclohexane and chlorobenzene degradation
- 3-Chloro-cis,cis-muconate + H+ <-> Protoanemonin + Cl- + CO2 in the cytosol. rxn03691 (EC 5.5.1.1), encoded by rer:RER_54220.

superpathway of seleno-compound metabolism
- O-Acetyl-L-serine + Selenide <-> Selenocysteine + Acetate in the cytosol. O3-Acetyl-L-serine acetate-lyase (adding hydrogen sulfide) (EC 2.5.1.47), encoded by phar:NCTC13077_01219 or pfla:Pflav_073950.

Carbon fixation pathways in prokaryotes
- NADP + Propionyl-CoA <-> NADPH + H+ + Acrylyl-CoA in the cytosol. Propanoyl-Coa:Nadp+ 2-Oxidoreductase, Nucleus (EC 1.3.1.-, 1.3.1.84), encoded by vdi:Vdis_0393.
- NAD + Succinate <-> NADH + H+ + Fumarate in the cytosol. Nadh-Dependent Fumarate Reductase (EC 1.3.1.6), encoded by hya:HY04AAS1_0565.

citrate lyase activation
- Dephospho-CoA + ATP <-> 2'-(5''-triphosphoribosyl)-3'-dephospho-CoA + Adenine in the cytosol. Atp:3'-Dephospho-Coa 5-Triphosphoribosyltransferase (EC 2.4.2.52, 2.7.8.25), encoded by auh:AWM75_07060.

molybdenum cofactor biosynthesis
- Molybdate + 5'-O-{[({[(5aR,8R,9aR)-2-amino-4-oxo-6-sulfanyl-7-sulfido-3,5,5a,8,9a,10-hexahydro-4H-pyrano[3,2-g]pteridin-8-yl]methoxy}phosphinato)oxy]phosphinato}adenosine + H+ <-> Mo-molybdopterin + H2O + AMP in the cytosol. Adenylyl-Molybdopterin:Molybdate Molybdate Transferase (Amp-Forming) (EC 2.10.1.1), encoded by aai:AARI_04680 or iva:Isova_2221.

Starch and sucrose metabolism
- Glucose-1-phosphate + Amylose <-> Starch + Phosphate in the cytosol. 1,4-alpha-D-Glucan:orthophosphate alpha-D-glucosyltransferase (EC 2.4.1.1), encoded by let:O77CONTIG1_04657.
- beta-D-Glucose 1-phosphate <-> beta-D-Glucose 6-phosphate in the cytosol. beta-D-Glucose 1-phosphate 1,6-phosphomutase (EC 5.4.2.6), encoded by aarg:Aargi30884_05980.

Caprolactam degradation
- 2-Oxepanone + H2O -> 6-Hydroxyhexanoate + H+ in the cytosol. epsilon-Caprolactone lactonohydrolase (EC 3.1.1.-, 3.1.1.17), encoded by fma:FMG_1381.

S-methyl-5'-thioadenosine degradation III
- 5-Methylthioadenosine + H2O + H+ <-> 5'-Deoxy-5'-methylthioinosine + NH3 in the cytosol. S-Methyl-5'-Thioadenosine Amidohydrolase (EC 3.5.4.31), encoded by phar:NCTC13077_01282.

Inositol phosphate metabolism
- Inositol 1-phosphate + H2O -> L-Inositol + Phosphate in the cytosol. 1D-myo-Inositol 1-phosphate phosphohydrolase (EC 3.1.3.25), encoded by phar:NCTC13077_00633.
- Inositol 4-phosphate + H2O -> Phosphate + L-Inositol in the cytosol. 1D-myo-Inositol 4-phosphate phosphohydrolase (EC 3.1.3.25), encoded by phar:NCTC13077_00633.

Streptomycin biosynthesis
- Inositol 3-phosphate + H2O -> Phosphate + L-Inositol in the cytosol. Myo-Inositol-1(Or 4)-Monophosphatase (EC 3.1.3.25), encoded by phar:NCTC13077_00633.

acetyl-CoA fermentation to butanoate II
- 3-Hydroxybutanoyl-CoA + NADP <-> Acetoacetyl-CoA + NADPH + H+ in the cytosol. (S)-3-Hydroxybutanoyl-CoA:NADP+ oxidoreductase (EC 1.1.1.157, 1.1.1.36), encoded by phar:NCTC13077_00447.

Phenylpropanoid biosynthesis
- 5-Hydroxyferuloyl-CoA + S-Adenosyl-L-methionine <-> Sinapoyl-CoA + S-Adenosyl-homocysteine + H+ in the cytosol. S-Adenosyl-L-Methionine:Caffeoyl-Coa 3-O-Methyltransferase (EC 2.1.1.104), encoded by bce:BC4378.

Geraniol degradation
- (2E)-5-Methylhexa-2,4-dienoyl-CoA + H2O <-> 3-Hydroxy-5-methylhex-4-enoyl-CoA in the cytosol. 3-hydroxy-5-methylhex-4-enoyl-CoA hydro-lyase (EC 4.2.1.-, 4.2.1.17), encoded by caq:IM40_01880.

unsaturated, even numbered fatty acid beta-oxidation
- 3-Hydroxybutanoyl-CoA <-> H2O + Crotonyl-CoA in the cytosol. Atech2 (EC 4.2.1.119, 4.2.1.17, 4.2.1.55), encoded by caq:IM40_01880.

pyoverdine I biosynthesis
- 2 N5-formyl-N5-hydroxy-L-ornithine + L-2,4-Diaminobutyrate + L-Glutamate + L-Lysine + L-Arginine + 2 L-Serine + L-Tyrosine + 2 L-Threonine <-> ferribactin + 12 H2O in the cytosol. RXN-11126, no gene assigned.
- 11 ATP + L-Glutamate + L-Lysine + L-Arginine + 2 L-Serine + L-Tyrosine + 2 L-Threonine + L-2,4-Diaminobutyrate + 2 N5-formyl-N5-hydroxy-L-ornithine <-> H2O + 11 PPi + 11 AMP + 22 H+ + ferribactin in the cytosol. rxn42091_c, no gene assigned.

Bisphenol degradation
- 4-Hydroxyphenylacetate + H2O <-> Quinol + Acetate in the cytosol. aryl-ester hydrolase (EC 3.1.1.-, 3.1.1.2), no gene assigned.

Pentose and glucuronate interconversions
- UTP + Glucose-1-phosphate <-> UDP-glucose + PPi in the cytosol. UTP:alpha-D-glucose-1-phosphate uridylyltransferase (EC 2.7.7.9), no gene assigned.

Tyrosine metabolism
- 2 p-hydroxyphenylpyruvate + O2 -> 2 4-Hydroxyphenylacetate + 2 CO2 in the cytosol. 4-Hydroxyphenylpyruvate:oxygen oxidoreductase (decarboxylating) (EC 1.2.3.13), no gene assigned.

L-methionine biosynthesis IV (archaea)
- 2 Reduced-ferredoxins + 3 H+ + H2S + L-Aspartate4-semialdehyde <-> 2 Oxidized-ferredoxins + H2O + Homocysteine in the cytosol. rxn41427_c (EC 2.8.1.m), no gene assigned.

homolactic fermentation
- D-glucose-6-phosphate <-> 6-O-phosphonato-beta-D-fructofuranose in the cytosol. Glucose 6 Phosphate Isomerase (EC 5.3.1.9), no gene assigned.

L-lysine degradation XI (mammalian)
- Allysine + H2O + NAD(P)+ <-> L-2-Aminoadipate + 2 H+ + NADH-P-OR-NOP in the cytosol. L-Alpha-Aminoadipate Delta-Semialdehyde:Nad+ Oxidoreductase (EC 1.2.1.31), no gene assigned.

capsaicin biosynthesis
- Isobutyryl-CoA + 3 H2O + H+ + 2 Malonyl-acyl-carrierprotein- <-> (E)-8-methyl-6-nonenoate + 4 O2 + CoA + 2 ACP in the cytosol. RXN-8926, no gene assigned.
- 9 NADPH + 8 H+ + Isobutyryl-CoA + 2 Malonyl-acyl-carrierprotein- <-> 5 H2O + 9 NADP + CoA + 2 ACP + (E)-8-methyl-6-nonenoate in the cytosol. rxn41088_c, no gene assigned.

L-lysine biosynthesis I
- Pyruvate + L-Aspartate4-semialdehyde -> Dihydrodipicolinate + 2 H2O + H+ in the cytosol. L-Aspartate-4-Semialdehyde Hydro-Lyase (Adding Pyruvate And Cyclizing) (EC 4.2.1.52), no gene assigned.

oxalate degradation I
- Oxalate + 2 Oxidized-ferredoxins <-> 2 CO2 + 2 Reduced-ferredoxins in the cytosol. rxn45616_c (EC 1.2.7.10), no gene assigned.

nitrate reduction I (denitrification)
- Nitrite [extracellular] + Nitrate [extracellular] <-> Nitrite [cytosol] + Nitrate [cytosol]. Trans-Rxn0-239.Cp, no gene assigned.

4-aminophenol degradation
- H2O + H+ + p-Aminophenol <-> NH3 + Quinol in the cytosol. benzene-1,4-diol synthase (EC 3.5.4.-), no gene assigned.

Valine, leucine and isoleucine biosynthesis
- Pyruvate + H+ + 2-Oxobutyrate <-> CO2 + 2-Aceto-2-hydroxybutanoate in the cytosol. Pyruvate:2-Oxobutanoate Acetaldehydetransferase (Decarboxylating) (EC 2.2.1.6), no gene assigned.

iron reduction and absorption
- 2 Fe2+ [extracellular] <-> 2 Fe2+ [cytosol]. RXN-9458.ce, no gene assigned.

L-lysine degradation VI
- 2-Oxoglutarate + L-Lysine <-> L-Glutamate + Allysine in the cytosol. L-Lysine:2-Oxoglutarate 6-Aminotransferase, no gene assigned.

nitrate reduction V (assimilatory)
- 4 H+ + Nitrite + 3 NADH-P-OR-NOP <-> 2 H2O + NH3 + 3 NAD(P)+ in the cytosol. Nitrite reductase (NAD(P)H) (EC 1.7.1.4), no gene assigned.

nitrite-dependent anaerobic methane oxidation
- 2 NO <-> O2 + N2 in the cytosol. R09996, no gene assigned.

nitrogen fixation II (flavodoxin)
- H2O + ATP + 7 H+ + N2 + 6 Reduced-flavodoxins <-> ADP + Phosphate + 2 NH3 + 6 Oxidized-flavodoxins in the cytosol. Reduced Flavodoxin:Dinitrogen Oxidoreductase (Atp-Hydrolysing) (EC 1.19.6.1), no gene assigned.